Glycine and Serine Metabolism in Lawsonia intracellularis PHE MN1 00
Subsystem of EMBL GEMs Lawsonia intracellularis PHE MN1 00, a genome-scale metabolic model of Lawsonia intracellularis PHE MN1 00. It holds 5 reactions and 3 genes.
The model file names no subsystems; reactions are grouped by the subsystem or pathway that their identifiers have in BiGG, VMH, KEGG or MetaCyc, so a group may be only a fragment of its pathway.

1. Phosphoglycerate dehydrogenase, EC 1.1.1.95
   3-Phospho-D-glycerate + Nicotinamide adenine dinucleotide → 3-Phosphohydroxypyruvate + H+ + Nicotinamide adenine dinucleotide - reduced  (cytosol)
   Genes: WP_011526754.1

2. Phosphoserine transaminase, EC 2.6.1.52
   3-Phosphohydroxypyruvate + L-Glutamate → 2-Oxoglutarate + O-Phospho-L-serine  (cytosol)

3. Phosphoserine phosphatase (L-serine), EC 3.1.3.3
   H2O + O-Phospho-L-serine → Phosphate + L-Serine  (cytosol)

4. Glycine hydroxymethyltransferase, reversible, EC 2.1.2.1
   L-Serine + 5,6,7,8-Tetrahydrofolate ⇌ Glycine + H2O + 5,10-Methylenetetrahydrofolate  (cytosol)
   Genes: WP_011526241.1

5. Glycine C-acetyltransferase, EC 2.3.1.37
   Acetyl-CoA + Glycine ⇌ L-2-Amino-3-oxobutanoate + Coenzyme A  (cytosol)
   Genes: WP_011526506.1